# Vesicle trafficking > endocytic trafficking > ESCRT-mediated sorting > ESCRT-III complex > component VPS24

Organism: Beta vulgaris
Source: MapMan bin assignment (PLAZA 5.0)

Genes assigned to this bin (1):
- EL10Ac7g16339

Identifier: 22.4.1.3.4
Parent bin: Vesicle trafficking > endocytic trafficking > ESCRT-mediated sorting > ESCRT-III complex
